Miga2
Organism: Mus musculus (translated from human by orthology)
Evidence: text mining, prediction, high-throughput screens or automatic expansion of pathway diagrams; not curated as such by hand
Identifier: Q8BK03
Protein name: Mitoguardin 2

Text-mined or predicted regulation:
Transcription factors without a cited paper, each regulates transcription of Miga2: Cebpa, Ctcf, Egr1, Fos, Hnf4a, Tal1, Tfap2c [PAZAR, DoRothEA confidence D]; E2f4 [ARACNe-GTEx, PAZAR, DoRothEA confidence D]; Ets1 [HOCOMOCO, PAZAR, DoRothEA confidence C]; Klf13, Srebf2, Tfdp1, Zbtb11 [ReMap, DoRothEA confidence D]; Mitf [JASPAR, PAZAR, DoRothEA confidence C]